UMP biosynthesis via salvage pathway in Amaricoccus macauensis

Class: Pyrimidine metabolism. Proteins placed by automatic annotation (unreviewed entries).

Sub-pathway: UMP from uracil
Step 1 of 1: uracil phosphoribosyltransferase (EC 2.4.2.9). Genes: upp (HNP73_001681, A0A840SMB8)
  UMP + diphosphate = 5-phospho-alpha-D-ribose 1-diphosphate + uracil [RHEA:13017]
